Transport, Inner Membrane in Vulcanibacillus modesticaldus BR
Subsystem of EMBL GEMs Vulcanibacillus modesticaldus BR, a genome-scale metabolic model of Vulcanibacillus modesticaldus BR. It holds 81 reactions and 25 genes.
The model file names no subsystems; reactions are grouped by the subsystem or pathway that their identifiers have in BiGG, VMH, KEGG or MetaCyc, so a group may be only a fragment of its pathway.

1. 2-Acyl-sn-glycero-3-phosphatidate (n-C14:0) transporter via facilitated diffusion (periplasm) (2AGPA140tipp)
   2-tetradecanoyl-sn-glycerol 3-phosphate [periplasm] -> 2-tetradecanoyl-sn-glycerol 3-phosphate [cytosol]

2. 2-Acyl-sn-glycero-3-phosphoethanolamine (n-C12:0) transporter via facilitated diffusion (periplasm) (2AGPE120tipp)
   2-Acyl-sn-glycero-3-phosphoethanolamine (n-C12:0) [periplasm] -> 2-Acyl-sn-glycero-3-phosphoethanolamine (n-C12:0) [cytosol]

3. 2-Acyl-sn-glycero-3-phosphoethanolamine (n-C14:0) transporter via facilitated diffusion (periplasm) (2AGPE140tipp)
   2-Acyl-sn-glycero-3-phosphoethanolamine (n-C14:0) [periplasm] -> 2-Acyl-sn-glycero-3-phosphoethanolamine (n-C14:0) [cytosol]

4. 2-Acyl-sn-glycero-3-phosphoethanolamine (n-C14:1) transporter via facilitated diffusion (periplasm) (2AGPE141tipp)
   2-Acyl-sn-glycero-3-phosphoethanolamine (n-C14:1) [periplasm] -> 2-Acyl-sn-glycero-3-phosphoethanolamine (n-C14:1) [cytosol]

5. 2-Acyl-sn-glycero-3-phosphoethanolamine (n-C16:0) transporter via facilitated diffusion (periplasm) (2AGPE160tipp)
   2-Acyl-sn-glycero-3-phosphoethanolamine (n-C16:0) [periplasm] -> 2-Acyl-sn-glycero-3-phosphoethanolamine (n-C16:0) [cytosol]

6. 2-Acyl-sn-glycero-3-phosphoethanolamine (n-C16:1) transporter via facilitated diffusion (periplasm) (2AGPE161tipp)
   2-Acyl-sn-glycero-3-phosphoethanolamine (n-C16:1) [periplasm] -> 2-Acyl-sn-glycero-3-phosphoethanolamine (n-C16:1) [cytosol]

7. 2-Acyl-sn-glycero-3-phosphoethanolamine (n-C18:0) transporter via facilitated diffusion (periplasm) (2AGPE180tipp)
   2-Acyl-sn-glycero-3-phosphoethanolamine (n-C18:0) [periplasm] -> 2-Acyl-sn-glycero-3-phosphoethanolamine (n-C18:0) [cytosol]

8. 2-Acyl-sn-glycero-3-phosphoethanolamine (n-C18:1) transporter via facilitated diffusion (periplasm) (2AGPE181tipp)
   2-Acyl-sn-glycero-3-phosphoethanolamine (n-C18:1) [periplasm] -> 2-Acyl-sn-glycero-3-phosphoethanolamine (n-C18:1) [cytosol]

9. 2-Acyl-sn-glycero-3-phosphoglycerol (n-C12:0) transporter via facilitated diffusion (periplasm) (2AGPG120tipp)
   2-Acyl-sn-glycero-3-phosphoglycerol (n-C12:0) [periplasm] -> 2-Acyl-sn-glycero-3-phosphoglycerol (n-C12:0) [cytosol]

10. 2-Acyl-sn-glycero-3-phosphoglycerol (n-C14:1) transporter via facilitated diffusion (periplasm) (2AGPG141tipp)
   2-Acyl-sn-glycero-3-phosphoglycerol (n-C14:1) [periplasm] -> 2-Acyl-sn-glycero-3-phosphoglycerol (n-C14:1) [cytosol]

11. 2-Acyl-sn-glycero-3-phosphoglycerol (n-C16:1) transporter via facilitated diffusion (periplasm) (2AGPG161tipp)
   2-Acyl-sn-glycero-3-phosphoglycerol (n-C16:1) [periplasm] -> 2-Acyl-sn-glycero-3-phosphoglycerol (n-C16:1) [cytosol]

12. 2-Acyl-sn-glycero-3-phosphoglycerol (n-C18:1) transporter via facilitated diffusion (periplasm) (2AGPG181tipp)
   2-Acyl-sn-glycero-3-phosphoglycerol (n-C18:1) [periplasm] -> 2-Acyl-sn-glycero-3-phosphoglycerol (n-C18:1) [cytosol]

13. 2DHGLCNkt tpp (2DHGLCNkt_tpp)
   H+ [periplasm] + 2-Dehydro-D-gluconate [periplasm] -> H+ [cytosol] + 2-Dehydro-D-gluconate [cytosol]

14. 4-hydroxy-L-threonine transport (4HTHRtrpp)
   H+ [periplasm] + 4-Hydroxy-L-threonine [periplasm] <-> 4-Hydroxy-L-threonine [cytosol] + H+ [cytosol]

15. Acetaldehyde reversible transport (periplasm) (ACALDtpp)
   Acetaldehyde [periplasm] <-> Acetaldehyde [cytosol]
   Genes: none (spontaneous)

16. Acetate reversible transport via proton symport (periplasm) (ACt2rpp)
   Acetate [periplasm] + H+ [periplasm] <-> Acetate [cytosol] + H+ [cytosol]

17. Adenosine transport in via proton symport (periplasm) (ADNt2pp)
   Adenosine [periplasm] + H+ [periplasm] <-> Adenosine [cytosol] + H+ [cytosol]
   Genes: WP_069657436.1

18. D-alanyl-D-alanine (DalaDala) transport via ABC system (periplasm) (ALAALAabcpp)
   ATP [cytosol] + H2O [cytosol] + D-Alanyl-D-alanine [periplasm] -> ADP [cytosol] + D-Alanyl-D-alanine [cytosol] + H+ [cytosol] + Phosphate [cytosol]
   Genes: WP_069656778.1 and WP_069656779.1 and WP_069656780.1 and WP_069656781.1 and WP_069656782.1

19. L-arginine transport via ABC system (periplasm) (ARGabcpp), EC 3.6.3.21
   ATP [cytosol] + H2O [cytosol] + L-Arginine [periplasm] -> ADP [cytosol] + L-Arginine [cytosol] + H+ [cytosol] + Phosphate [cytosol]
   Genes: WP_069656179.1 and WP_069656181.1 and WP_069656182.1 and WP_084024151.1

20. L-aspartate transport via ABC system (periplasm) (ASPabcpp), EC 3.6.3.21
   ATP [cytosol] + H2O [cytosol] + L-Aspartate [periplasm] -> ADP [cytosol] + L-Aspartate [cytosol] + H+ [cytosol] + Phosphate [cytosol]
   Genes: WP_069656179.1 and WP_069656181.1 and WP_069656182.1 and WP_084024151.1

21. Butyrate transport via proton symport, reversible (periplasm) (BUTt2rpp)
   Butyrate (n-C4:0) [periplasm] + H+ [periplasm] <-> Butyrate (n-C4:0) [cytosol] + H+ [cytosol]

22. Benzoate transport in via proton symport (periplasm) (BZt1pp)
   H+ [periplasm] + Benzoate [periplasm] -> H+ [cytosol] + Benzoate [cytosol]
   Genes: WP_069656546.1

23. L-Cysteinylglycine (Cys-Gly) transport via ABC system (periplasm) (CGLYabcpp)
   ATP [cytosol] + H2O [cytosol] + Cys-Gly [periplasm] -> ADP [cytosol] + Cys-Gly [cytosol] + H+ [cytosol] + Phosphate [cytosol]
   Genes: WP_069656778.1 and WP_069656779.1 and WP_069656780.1 and WP_069656781.1 and WP_069656782.1

24. CO2 transporter via diffusion (periplasm) (CO2tpp)
   CO2 [periplasm] <-> CO2 [cytosol]
   Genes: none (spontaneous)

25. Cobalt transport out via proton antiporter (periplasm) (COBALTt4pp)
   Co2+ [cytosol] + H+ [periplasm] + Potassium [periplasm] -> H+ [cytosol] + Potassium [cytosol] + Co2+ [periplasm]

26. Cytidine transport in via proton symport (periplasm) (CYTDt2pp)
   Cytidine [periplasm] + H+ [periplasm] <-> Cytidine [cytosol] + H+ [cytosol]
   Genes: WP_069657436.1

27. Deoxyadenosine transport in via proton symport (periplasm) (DADNt2pp)
   Deoxyadenosine [periplasm] + H+ [periplasm] -> Deoxyadenosine [cytosol] + H+ [cytosol]
   Genes: WP_069657436.1

28. Deoxycytidine transport in via proton symport (periplasm) (DCYTt2pp)
   Deoxycytidine [periplasm] + H+ [periplasm] -> Deoxycytidine [cytosol] + H+ [cytosol]
   Genes: WP_069657436.1

29. Deoxy D ribose transport via proton symport periplasm (DRIBtpp)
   H+ [periplasm] + Deoxyribose [periplasm] <-> H+ [cytosol] + Deoxyribose [cytosol]

30. Deoxyuridine transport in via proton symport (periplasm) (DURIt2pp)
   Deoxyuridine [periplasm] + H+ [periplasm] -> Deoxyuridine [cytosol] + H+ [cytosol]
   Genes: WP_069657436.1

31. Ethanol reversible transport via diffusion (periplasm) (ETOHtrpp)
   Ethanol [periplasm] <-> Ethanol [cytosol]
   Genes: none (spontaneous)

32. Fatty-acid--CoA ligase (isovalerate transport via vectoral Co-A coupling) (FACOAL50It2pp)
   ATP [cytosol] + CoA [cytosol] + H+ [periplasm] + 3-Methylbutanoic acid [periplasm] -> AMP [cytosol] + H+ [cytosol] + Diphosphate [cytosol] + Isovaleryl-CoA [cytosol]

33. Formaldehyde transport via diffusion (periplasm) (FALDtpp)
   Formaldehyde [periplasm] <-> Formaldehyde [cytosol]
   Genes: none (spontaneous)

34. D-glucuronate transport via proton symport, reversible (periplasm) (GLCURt2rpp)
   D-Glucuronate [periplasm] + H+ [periplasm] <-> D-Glucuronate [cytosol] + H+ [cytosol]

35. L-glutamate transport via ABC system (periplasm) (GLUabcpp), EC 3.6.3.21
   ATP [cytosol] + H2O [cytosol] + L-Glutamate [periplasm] -> ADP [cytosol] + L-Glutamate [cytosol] + H+ [cytosol] + Phosphate [cytosol]
   Genes: WP_069656179.1 and WP_069656181.1 and WP_069656182.1 and WP_084024151.1

36. 4-aminobutyrate/glutamate antiport (periplasm) (GLUABUTt7pp)
   4-Aminobutanoate [cytosol] + L-Glutamate [periplasm] <-> L-Glutamate [cytosol] + 4-Aminobutanoate [periplasm]

37. 4-aminobutyrate transport in via proton symport (periplasm) (ABUTt2pp)
   4-Aminobutanoate [periplasm] + H+ [periplasm] -> 4-Aminobutanoate [cytosol] + H+ [cytosol]
   Genes: WP_069656183.1

38. Glycerol transport via channel (periplasm) (GLYCtpp)
   Glycerol [cytosol] <-> Glycerol [periplasm]
   Genes: none (spontaneous)

39. Glutathione export via ABC system (cytoplasm to periplasm) (GTHRDabc2pp)
   ATP [cytosol] + Reduced glutathione [cytosol] + H2O [cytosol] -> ADP [cytosol] + H+ [cytosol] + Phosphate [cytosol] + Reduced glutathione [periplasm]
   Genes: WP_069656727.1

40. H2O transport via diffusion (periplasm) (H2Otpp)
   H2O [periplasm] <-> H2O [cytosol]
   Genes: none (spontaneous)

41. Hydrogen transport diffusion (periplasm) (H2tpp)
   H2 [periplasm] <-> H2 [cytosol]
   Genes: none (spontaneous)

42. 3-hydroxycinnamic acid transport via proton symport, reversible (periplasm) (HCINNMt2rpp)
   3-hydroxycinnamic acid [periplasm] + H+ [periplasm] <-> 3-hydroxycinnamic acid [cytosol] + H+ [cytosol]
   Genes: WP_069656546.1

43. L-histidine transport via ABC system (periplasm) (HISabcpp), EC 3.6.3.21
   ATP [cytosol] + H2O [cytosol] + L-Histidine [periplasm] -> ADP [cytosol] + H+ [cytosol] + L-Histidine [cytosol] + Phosphate [cytosol]
   Genes: WP_069656179.1 and WP_069656181.1 and WP_069656182.1 and WP_084024151.1

44. 3-(3-hydroxyphenyl)propionate transport via proton symport, reversible (periplasm) (HPPPNt2rpp)
   3-(3-hydroxy-phenyl)propionate [periplasm] + H+ [periplasm] <-> 3-(3-hydroxy-phenyl)propionate [cytosol] + H+ [cytosol]
   Genes: WP_069656546.1

45. L-isoleucine transport via ABC system (periplasm) (ILEabcpp)
   ATP [cytosol] + H2O [cytosol] + L-Isoleucine [periplasm] -> ADP [cytosol] + H+ [cytosol] + L-Isoleucine [cytosol] + Phosphate [cytosol]
   Genes: WP_069656179.1 and WP_069656181.1 and WP_069656182.1 and WP_084024151.1

46. Indole transport via proton symport, irreversible (periplasm) (INDOLEt2pp)
   H+ [cytosol] + Indole [cytosol] -> H+ [periplasm] + Indole [periplasm]
   Genes: WP_084024182.1

47. L-leucine transport via ABC system (periplasm) (LEUabcpp)
   ATP [cytosol] + H2O [cytosol] + L-Leucine [periplasm] -> ADP [cytosol] + H+ [cytosol] + L-Leucine [cytosol] + Phosphate [cytosol]
   Genes: WP_069656179.1 and WP_069656181.1 and WP_069656182.1 and WP_084024151.1

48. Methanol reversible transport via diffusion (periplasm) (MEOHtrpp)
   Methanol [periplasm] <-> Methanol [cytosol]
   Genes: none (spontaneous)

49. L-methionine transport via ABC system (periplasm) (METabcpp)
   ATP [cytosol] + H2O [cytosol] + L-Methionine [periplasm] -> ADP [cytosol] + H+ [cytosol] + L-Methionine [cytosol] + Phosphate [cytosol]
   Genes: (WP_069656801.1 and WP_084024330.1) or (WP_069656799.1 and WP_069656801.1 and WP_084024330.1) or (WP_069656179.1 and WP_069656181.1 and WP_069656182.1 and WP_084024151.1)

50. Nickel transport out via antiport (periplasm) (NI2t4pp)
   Nickel [cytosol] + H+ [periplasm] + Potassium [periplasm] -> H+ [cytosol] + Potassium [cytosol] + Nickel [periplasm]

51. Oxalate:Formate antiporter (periplasm) (OXFOt4pp)
   Formate [cytosol] + Oxalate [periplasm] <-> Oxalate [cytosol] + Formate [periplasm]

52. Phosphatidate transport via ABC system (n-C14:0, periplasm) (PA140abcpp)
   ATP [cytosol] + H2O [cytosol] + 1,2-ditetradecanoyl-sn-glycerol 3-phosphate [cytosol] -> ADP [cytosol] + H+ [cytosol] + Phosphate [cytosol] + 1,2-ditetradecanoyl-sn-glycerol 3-phosphate [periplasm]
   Genes: WP_069656726.1 or WP_069657158.1

53. Phosphatidylethanolamine transport via ABC system (n-C12:0, periplasm) (PE120abcpp)
   ATP [cytosol] + H2O [cytosol] + Phosphatidylethanolamine (didodecanoyl, n-C12:0) [cytosol] -> ADP [cytosol] + H+ [cytosol] + Phosphate [cytosol] + Phosphatidylethanolamine (didodecanoyl, n-C12:0) [periplasm]
   Genes: WP_069656726.1 or WP_069657158.1

54. Phosphatidylethanolamine transport via ABC system (n-C14:0, periplasm) (PE140abcpp)
   ATP [cytosol] + H2O [cytosol] + Phosphatidylethanolamine (ditetradecanoyl, n-C14:0) [cytosol] -> ADP [cytosol] + H+ [cytosol] + Phosphate [cytosol] + Phosphatidylethanolamine (ditetradecanoyl, n-C14:0) [periplasm]
   Genes: WP_069656726.1 or WP_069657158.1

55. Phosphatidylethanolamine transport via ABC system (n-C14:1, periplasm) (PE141abcpp)
   ATP [cytosol] + H2O [cytosol] + Phosphatidylethanolamine (ditetradec-7-enoyl, n-C14:1) [cytosol] -> ADP [cytosol] + H+ [cytosol] + Phosphate [cytosol] + Phosphatidylethanolamine (ditetradec-7-enoyl, n-C14:1) [periplasm]
   Genes: WP_069656726.1 or WP_069657158.1

56. Phosphatidylethanolamine transport via ABC system (n-C16:0, periplasm) (PE160abcpp)
   ATP [cytosol] + H2O [cytosol] + Phosphatidylethanolamine (dihexadecanoyl, n-C16:0) [cytosol] -> ADP [cytosol] + H+ [cytosol] + Phosphate [cytosol] + Phosphatidylethanolamine (dihexadecanoyl, n-C16:0) [periplasm]
   Genes: WP_069656726.1 or WP_069657158.1

57. Phosphatidylethanolamine transport via ABC system (n-C16:1, periplasm) (PE161abcpp)
   ATP [cytosol] + H2O [cytosol] + Phosphatidylethanolamine (dihexadec-9enoyl, n-C16:1) [cytosol] -> ADP [cytosol] + H+ [cytosol] + Phosphate [cytosol] + Phosphatidylethanolamine (dihexadec-9enoyl, n-C16:1) [periplasm]
   Genes: WP_069656726.1 or WP_069657158.1

58. Phosphatidylethanolamine transport via ABC system (n-C18:0, periplasm) (PE180abcpp)
   ATP [cytosol] + H2O [cytosol] + Phosphatidylethanolamine (dioctadecanoyl, n-C18:0) [cytosol] -> ADP [cytosol] + H+ [cytosol] + Phosphate [cytosol] + Phosphatidylethanolamine (dioctadecanoyl, n-C18:0) [periplasm]
   Genes: WP_069656726.1 or WP_069657158.1

59. Phosphatidylethanolamine transport via ABC system (n-C18:1, periplasm) (PE181abcpp)
   ATP [cytosol] + H2O [cytosol] + Phosphatidylethanolamine (dioctadec-11-enoyl, n-C18:1) [cytosol] -> ADP [cytosol] + H+ [cytosol] + Phosphate [cytosol] + Phosphatidylethanolamine (dioctadec-11-enoyl, n-C18:1) [periplasm]
   Genes: WP_069656726.1 or WP_069657158.1

60. Phosphatidylglycerol transport via ABC system (n-C12:0, periplasm) (PG120abcpp)
   ATP [cytosol] + H2O [cytosol] + Phosphatidylglycerol (didodecanoyl, n-C12:0) [cytosol] -> ADP [cytosol] + H+ [cytosol] + Phosphate [cytosol] + Phosphatidylglycerol (didodecanoyl, n-C12:0) [periplasm]
   Genes: WP_069656726.1 or WP_069657158.1

61. Phosphatidylglycerol transport via ABC system (n-C14:1, periplasm) (PG141abcpp)
   ATP [cytosol] + H2O [cytosol] + Phosphatidylglycerol (ditetradec-7-enoyl, n-C14:1) [cytosol] -> ADP [cytosol] + H+ [cytosol] + Phosphate [cytosol] + Phosphatidylglycerol (ditetradec-7-enoyl, n-C14:1) [periplasm]
   Genes: WP_069656726.1 or WP_069657158.1

62. Phosphatidylglycerol transport via ABC system (n-C16:1, periplasm) (PG161abcpp)
   ATP [cytosol] + H2O [cytosol] + Phosphatidylglycerol (dihexadec-9-enoyl, n-C16:1) [cytosol] -> ADP [cytosol] + H+ [cytosol] + Phosphate [cytosol] + Phosphatidylglycerol (dihexadec-9-enoyl, n-C16:1) [periplasm]
   Genes: WP_069656726.1 or WP_069657158.1

63. Phosphatidylglycerol transport via ABC system (n-C18:1, periplasm) (PG181abcpp)
   ATP [cytosol] + H2O [cytosol] + Phosphatidylglycerol (dioctadec-11-enoyl, n-C18:1) [cytosol] -> ADP [cytosol] + H+ [cytosol] + Phosphate [cytosol] + Phosphatidylglycerol (dioctadec-11-enoyl, n-C18:1) [periplasm]
   Genes: WP_069656726.1 or WP_069657158.1

64. Phosphatidylglycerophosphate transport via ABC system (n-C12:0, periplasm) (PGP120abcpp)
   ATP [cytosol] + H2O [cytosol] + Phosphatidylglycerophosphate (didodecanoyl, n-C12:0) [cytosol] -> ADP [cytosol] + H+ [cytosol] + Phosphate [cytosol] + Phosphatidylglycerophosphate (didodecanoyl, n-C12:0) [periplasm]
   Genes: WP_069656726.1 or WP_069657158.1

65. Phosphatidylglycerophosphate transport via ABC system (n-C18:1, periplasm) (PGP181abcpp)
   ATP [cytosol] + H2O [cytosol] + Phosphatidylglycerophosphate (dioctadec-11-enoyl, n-C18:1) [cytosol] -> ADP [cytosol] + H+ [cytosol] + Phosphate [cytosol] + Phosphatidylglycerophosphate (dioctadec-11-enoyl, n-C18:1) [periplasm]
   Genes: WP_069656726.1 or WP_069657158.1

66. Protoheme transport via ABC system (periplasm) (PHEMEabcpp), EC 3.6.3.41
   ATP [cytosol] + H2O [cytosol] + Protoheme [cytosol] -> ADP [cytosol] + H+ [cytosol] + Phosphate [cytosol] + Protoheme [periplasm]
   Genes: WP_069655938.1 and WP_069655939.1 and WP_084024412.1

67. Inorganic diphosphatase (one proton translocation) (periplasm) (PPA_1pp), EC 3.6.1.1
   H2O [cytosol] + Diphosphate [cytosol] -> 2 Phosphate [cytosol] + H+ [periplasm]
   Genes: WP_084024499.1

68. Propanal transport via channel (periplasm) (PPALtpp)
   Propanal [cytosol] <-> Propanal [periplasm]

69. Na+/Propionate symporter (periplasm) (PPAt4pp)
   Sodium [periplasm] + Propionate (n-C3:0) [periplasm] -> Sodium [cytosol] + Propionate (n-C3:0) [cytosol]
   Genes: WP_069657100.1

70. L-proline transport via ABC system (periplasm) (PROabcpp)
   ATP [cytosol] + H2O [cytosol] + L-Proline [periplasm] -> ADP [cytosol] + H+ [cytosol] + Phosphate [cytosol] + L-Proline [cytosol]
   Genes: WP_069656179.1 and WP_069656181.1 and WP_069656182.1 and WP_084024151.1

71. L-proline reversible transport via proton symport (periplasm) (PROt2rpp)
   H+ [periplasm] + L-Proline [periplasm] <-> H+ [cytosol] + L-Proline [cytosol]
   Genes: WP_069656183.1

72. L-Prolinylglycine (Pro-Gly) transport via ABC system (periplasm) (PROGLYabcpp)
   ATP [cytosol] + H2O [cytosol] + L-Prolinylglycine [periplasm] -> ADP [cytosol] + H+ [cytosol] + Phosphate [cytosol] + L-Prolinylglycine [cytosol]
   Genes: WP_069656778.1 and WP_069656779.1 and WP_069656780.1 and WP_069656781.1 and WP_069656782.1

73. Na+/Proline-L symporter (periplasm) (PROt4pp)
   Sodium [periplasm] + L-Proline [periplasm] -> Sodium [cytosol] + L-Proline [cytosol]
   Genes: WP_069657100.1

74. Pyruvate reversible transport via proton symport (periplasm) (PYRt2rpp)
   H+ [periplasm] + Pyruvate [periplasm] <-> H+ [cytosol] + Pyruvate [cytosol]

75. Quinate transport (periplasm) (QUIN2tpp)
   Quinate [periplasm] <-> Quinate [cytosol]

76. Thymidine transport in via proton symport (periplasm) (THMDt2pp)
   H+ [periplasm] + Thymidine [periplasm] <-> H+ [cytosol] + Thymidine [cytosol]
   Genes: WP_069657436.1

77. Toluene transport via diffusion (TOLtpp)
   Toluene [periplasm] <-> Toluene [cytosol]

78. Uridine transport in via proton symport (periplasm) (URIt2pp)
   H+ [periplasm] + Uridine [periplasm] <-> H+ [cytosol] + Uridine [cytosol]
   Genes: WP_069657436.1

79. L-valine transport via ABC system (periplasm) (VALabcpp)
   ATP [cytosol] + H2O [cytosol] + L-Valine [periplasm] -> ADP [cytosol] + H+ [cytosol] + Phosphate [cytosol] + L-Valine [cytosol]
   Genes: WP_069656179.1 and WP_069656181.1 and WP_069656182.1 and WP_084024151.1

80. D-arabinose transport via proton symport (periplasm) (DARBt2rpp)
   H+ [periplasm] + D Arabinose [periplasm] -> H+ [cytosol] + D Arabinose [cytosol]

81. D-arabinose transport via proton antiport (periplasm) (DARBt3ipp)
   H+ [periplasm] + D Arabinose [cytosol] -> H+ [cytosol] + D Arabinose [periplasm]
   Genes: WP_069656152.1